DTTP biosynthesis in Spartinivicinus marinus

Class: Pyrimidine metabolism. Proteins placed by automatic annotation (unreviewed entries).

Member: thymidylate synthase (EC 2.1.1.45). Genes: thyA (H0A36_10040, A0A853I8Z6)
  dUMP + (6R)-5,10-methylene-5,6,7,8-tetrahydrofolate = 7,8-dihydrofolate + dTMP [RHEA:12104]
